Organism: Lonicera japonica
Source: MapMan bin assignment (PLAZA 5.0)

Genes assigned to this bin (6):
Lj1C869T19, Lj6A79G3, Lj6A79G4, Lj6C83G1, Lj8A168T100, Lju760A7T19

MapMan bin: Cell cycle organisation > organellar DNA replication > DNA polymerase (POP)
Identifier: 13.5.1
Parent bin: Cell cycle organisation > organellar DNA replication
